A KEGG organism pathway
Organism: Castellaniella defragrans (Prokaryotes > Bacteria > Betaproteobacteria > Castellaniella)
Genes are placed on KEGG's reference pathway by orthology. The organism may not use every step.

Reactions
Chloroacetaldehyde => Chloroacetic acid. Chloroacetaldehyde + NAD+ + H2O <=> Chloroacetic acid + NADH + H+ (R05286, EC 1.2.1.3). Catalysed by aldehyde dehydrogenase (NAD+): BN940_01341.
trans-3-Chloro-2-propene-1-ol => trans-3-Chloroallyl aldehyde. trans-3-Chloro-2-propene-1-ol + NAD+ <=> trans-3-Chloroallyl aldehyde + NADH + H+ (R05233, EC 1.1.1.1). Catalysed by S-(hydroxymethyl)glutathione dehydrogenase / alcohol dehydrogenase: BN940_16106; alcohol dehydrogenase, propanol-preferring: BN940_08446, BN940_10261.
trans-3-Chloroallyl aldehyde => trans-3-Chloroacrylic acid. trans-3-Chloroallyl aldehyde + H2O <=> trans-3-Chloroacrylic acid + 2 H+ (R05237, EC 1.2.1.3). Catalysed by aldehyde dehydrogenase (NAD+): BN940_01341.
cis-3-Chloro-2-propene-1-ol => cis-3-Chloroallyl aldehyde. cis-3-Chloro-2-propene-1-ol + NAD+ <=> cis-3-Chloroallyl aldehyde + NADH + H+ (R05234, EC 1.1.1.1). Catalysed by S-(hydroxymethyl)glutathione dehydrogenase / alcohol dehydrogenase: BN940_16106; alcohol dehydrogenase, propanol-preferring: BN940_08446, BN940_10261.
cis-3-Chloroallyl aldehyde => cis-3-Chloroacrylic acid. cis-3-Chloroallyl aldehyde + H2O <=> cis-3-Chloroacrylic acid + 2 H+ (R05238, EC 1.2.1.3). Catalysed by aldehyde dehydrogenase (NAD+): BN940_01341.

This pathway is Chloroalkane and chloroalkene degradation - Castellaniella defragrans.
KEGG pathway cdn00625
Class: Metabolism > Xenobiotics biodegradation and metabolism
